MapMan bin: Polyamine metabolism > putrescine biosynthesis > plastidial/nuclear pathway > agmatine iminohydrolase
Species: Panicum hallii
Database: MapMan bin assignment (PLAZA 5.0)
Identifier: 8.1.1.2
Parent bin: Polyamine metabolism > putrescine biosynthesis > plastidial/nuclear pathway

Genes assigned to this bin (1):
- Pahal.7G182900
